Pathway: Arginine biosynthesis - Stakelama tenebrarum
KEGG pathway spzr00220
Organism: Stakelama tenebrarum (Prokaryotes > Bacteria > Alphaproteobacteria > Stakelama)
Genes are placed on KEGG's reference pathway by orthology. The organism may not use every step.
Class: Metabolism > Amino acid metabolism

## Ornithine biosynthesis, glutamate => ornithine (module M00028, complete in this genome)
(1) L-Glutamate => N-Acetyl-L-glutamate. Acetyl-CoA + L-Glutamate <=> CoA + N-Acetyl-L-glutamate (R00259, EC 2.3.1.1). Catalysed by glutamate N-acetyltransferase / amino-acid N-acetyltransferase: argJ (G5C33_09905).
(2) N-Acetyl-L-glutamate => N-Acetyl-L-glutamate 5-phosphate. ATP + N-Acetyl-L-glutamate <=> ADP + N-Acetyl-L-glutamate 5-phosphate (R02649, EC 2.7.2.8). Catalysed by acetylglutamate kinase: argB (G5C33_18830).
(3) N-Acetyl-L-glutamate 5-phosphate => N-Acetyl-L-glutamate 5-semialdehyde. N-Acetyl-L-glutamate 5-semialdehyde + Orthophosphate + NADP+ <=> N-Acetyl-L-glutamate 5-phosphate + NADPH + H+ (R03443, EC 1.2.1.38). Catalysed by N-acetyl-gamma-glutamyl-phosphate reductase: argC (G5C33_11625).
(4) N-Acetyl-L-glutamate 5-semialdehyde => N-Acetylornithine. N-Acetylornithine + 2-Oxoglutarate <=> N-Acetyl-L-glutamate 5-semialdehyde + L-Glutamate (R02283, EC 2.6.1.11). Catalysed by acetylornithine/N-succinyldiaminopimelate aminotransferase: G5C33_04465, G5C33_10450.
(5) N-Acetylornithine <=> L-Ornithine. N-Acetylornithine + L-Glutamate <=> L-Ornithine + N-Acetyl-L-glutamate (R02282, EC 2.3.1.35). Catalysed by glutamate N-acetyltransferase / amino-acid N-acetyltransferase: argJ.

## Arginine biosynthesis, ornithine => arginine (module M00844, complete in this genome)
(1) Carbamoyl phosphate + L-Ornithine => L-Citrulline. Carbamoyl phosphate + L-Ornithine <=> Orthophosphate + L-Citrulline (R01398, EC 2.1.3.3). Catalysed by ornithine carbamoyltransferase: argF (G5C33_04470).
(2) L-Citrulline + L-Aspartate => N-(L-Arginino)succinate. ATP + L-Citrulline + L-Aspartate <=> AMP + Diphosphate + N-(L-Arginino)succinate (R01954, EC 6.3.4.5). Catalysed by argininosuccinate synthase: G5C33_17695.
(3) N-(L-Arginino)succinate => L-Arginine + Fumarate. N-(L-Arginino)succinate <=> Fumarate + L-Arginine (R01086, EC 4.3.2.1). Catalysed by argininosuccinate lyase: argH (G5C33_02345).

## Ornithine-ammonia cycle (module M00978, partly present)
(1) Ammonia => L-Glutamine. ATP + L-Glutamate + Ammonia <=> ADP + Orthophosphate + L-Glutamine (R00253, EC 6.3.1.2). Catalysed by glutamine synthetase: glnA (G5C33_15735).
(2) L-Glutamine => Carbamoyl phosphate. 2 ATP + L-Glutamine + HCO3- + H2O <=> 2 ADP + Orthophosphate + L-Glutamate + Carbamoyl phosphate (R00575, EC 6.3.5.5). Catalysed by carbamoyl-phosphate synthase large subunit: carB (G5C33_12250); carbamoyl-phosphate synthase small subunit: carA (G5C33_12270).
(3) Carbamoyl phosphate => L-Citrulline. Reaction R01398 (argF), as in step 1 of module M00844.
(4) L-Citrulline => N-(L-Arginino)succinate. Reaction R01954 (G5C33_17695), as in step 2 of module M00844.
(5) N-(L-Arginino)succinate => L-Arginine. Reaction R01086 (argH), as in step 3 of module M00844.
(6) L-Arginine => CO2 + Ammonia. Reaction R13308. No gene is listed for this step.

## Further reactions
  L-Glutamate <=> Ammonia. L-Glutamate + NAD+ + H2O <=> 2-Oxoglutarate + Ammonia + NADH + H+ (R00243, EC 1.4.1.2). Catalysed by glutamate dehydrogenase: G5C33_05725.
  L-Glutamine => Ammonia. L-Glutamine + H2O <=> L-Glutamate + Ammonia (R00256, EC 3.5.1.2, 6.3.5.5). Catalysed by glutaminase: G5C33_17095; carbamoyl-phosphate synthase large subunit: carB; carbamoyl-phosphate synthase small subunit: carA; phosphoribosylformylglycinamidine synthase subunit PurQ / glutaminase: purQ (G5C33_08930).
  2-Oxoglutarate => L-Glutamate. L-Aspartate + 2-Oxoglutarate <=> Oxaloacetate + L-Glutamate (R00355, EC 2.6.1.1). Catalysed by aspartate aminotransferase: G5C33_01055.

## Modules complete in this genome
  Ornithine biosynthesis, glutamate => ornithine (M00028)
  Arginine biosynthesis, ornithine => arginine (M00844)
